A KEGG organism pathway
Organism: Tessaracoccus flavescens (Prokaryotes > Bacteria > Actinomycetota > Tessaracoccus)
Genes are placed on KEGG's reference pathway by orthology. The organism may not use every step.

[Reaction sequence 1 (genes listed for only part of it)]
1) D-Galactose <=> alpha-D-Galactose (R10619, EC 5.1.3.3). Catalysed by aldose 1-epimerase: BW733_15290.
2) alpha-D-Galactose => alpha-D-Galactose 1-phosphate. ATP + alpha-D-Galactose <=> ADP + alpha-D-Galactose 1-phosphate (R01092, EC 2.7.1.6). Catalysed by galactokinase: BW733_03725, BW733_15755.
3) alpha-D-Galactose 1-phosphate + UDP-glucose <=> UDP-alpha-D-galactose + D-Glucose 1-phosphate. Reaction R00955. No gene is listed for this step.
4) UDP-alpha-D-galactose <=> UDP-glucose. UDP-glucose <=> UDP-alpha-D-galactose (R00291, EC 5.1.3.2). Catalysed by UDP-glucose 4-epimerase: BW733_07320.

[Further reactions]
* D-Tagatose 6-phosphate <=> D-Tagatose 1,6-bisphosphate. D-Tagatose 6-phosphate + ATP <=> D-Tagatose 1,6-bisphosphate + ADP (R03236, EC 2.7.1.11). Catalysed by 6-phosphofructokinase 1: BW733_00195; ATP-dependent phosphofructokinase / diphosphate-dependent phosphofructokinase: BW733_10255.
* D-Tagatose 6-phosphate <=> D-Tagatose 1,6-bisphosphate. CTP + D-Tagatose 6-phosphate <=> CDP + D-Tagatose 1,6-bisphosphate (R03237, EC 2.7.1.11). Catalysed by 6-phosphofructokinase 1: BW733_00195.
* D-Tagatose 6-phosphate <=> D-Tagatose 1,6-bisphosphate. UTP + D-Tagatose 6-phosphate <=> UDP + D-Tagatose 1,6-bisphosphate (R03238, EC 2.7.1.11). Catalysed by 6-phosphofructokinase 1: BW733_00195.
* D-Tagatose 6-phosphate <=> D-Tagatose 1,6-bisphosphate. ITP + D-Tagatose 6-phosphate <=> IDP + D-Tagatose 1,6-bisphosphate (R03239, EC 2.7.1.11). Catalysed by 6-phosphofructokinase 1: BW733_00195.
* Lactose => alpha-D-Glucose + D-Galactose. Lactose + H2O <=> alpha-D-Glucose + D-Galactose (R01678, EC 3.2.1.23). Catalysed by beta-galactosidase: BW733_03085, BW733_08060.
* alpha-D-Glucose <=> alpha-D-Glucose 6-phosphate. ATP + alpha-D-Glucose <=> ADP + alpha-D-Glucose 6-phosphate (R01786, EC 2.7.1.2). Catalysed by glucokinase: BW733_10150.
* Galactan => D-Galactose. Galactan + H2O <=> D-Galactose + Galactan (R01105, EC 3.2.1.23). Catalysed by beta-galactosidase: BW733_03085, BW733_08060.
* alpha-D-Galactosyl-(1->3)-1D-myo-inositol <=> D-Galactose + myo-Inositol. alpha-D-Galactosyl-(1->3)-1D-myo-inositol + H2O <=> myo-Inositol + D-Galactose (R01194, EC 3.2.1.22). Catalysed by alpha-galactosidase: BW733_00420.
* Raffinose => Sucrose. Raffinose + H2O <=> D-Galactose + Sucrose (R01103, EC 3.2.1.22). Catalysed by alpha-galactosidase: BW733_00420.
* Sucrose => D-Glucose + D-Fructose. Sucrose + H2O <=> D-Fructose + D-Glucose (R00801, EC 3.2.1.10). Catalysed by oligo-1,6-glucosidase: BW733_01685.
* Melibiose => D-Galactose + D-Glucose. Melibiose + H2O <=> D-Galactose + D-Glucose (R01101, EC 3.2.1.22). Catalysed by alpha-galactosidase: BW733_00420.
* Stachyose => D-Galactose + Raffinose. Stachyose + H2O <=> Raffinose + D-Galactose (R03634, EC 3.2.1.22). Catalysed by alpha-galactosidase: BW733_00420.
* D-Gal alpha 1->6D-Gal alpha 1->6D-Glucose => Melibiose + D-Galactose. D-Gal alpha 1->6D-Gal alpha 1->6D-Glucose + H2O <=> D-Galactose + Melibiose (R05549, EC 3.2.1.22). Catalysed by alpha-galactosidase: BW733_00420.
* D-Glucose 1-phosphate <=> UDP-glucose. UTP + D-Glucose 1-phosphate <=> Diphosphate + UDP-glucose (R00289, EC 2.7.7.9). Catalysed by UTP--glucose-1-phosphate uridylyltransferase: BW733_11470.
* D-Glucose 1-phosphate <=> alpha-D-Glucose 6-phosphate (R00959, EC 5.4.2.2). Catalysed by phosphoglucomutase: BW733_15945.
* 3-beta-D-Galactosyl-sn-glycerol <=> Glycerol + D-Galactose. 3-beta-D-Galactosyl-sn-glycerol + H2O <=> D-Galactose + Glycerol (R01104, EC 3.2.1.22). Catalysed by alpha-galactosidase: BW733_00420.
* Epimelibiose <=> D-Mannose + D-Galactose. Epimelibiose + H2O <=> D-Mannose + D-Galactose (R01329, EC 3.2.1.22). Catalysed by alpha-galactosidase: BW733_00420.
* Melibiitol <=> D-Sorbitol + D-Galactose. Melibiitol + H2O <=> D-Sorbitol + D-Galactose (R02926, EC 3.2.1.22). Catalysed by alpha-galactosidase: BW733_00420.

This pathway is Galactose metabolism - Tessaracoccus flavescens.
KEGG pathway tfa00052
Class: Metabolism > Carbohydrate metabolism
